L-lysine biosynthesis via DAP pathway in Bifidobacterium oedipodis

Class: Amino-acid biosynthesis. Proteins placed by automatic annotation (unreviewed entries).

Sub-pathway: (S)-tetrahydrodipicolinate from L-aspartate
Step 1 of 4: aspartate kinase (EC 2.7.2.4). Genes: G1C95_0511 (A0A7Y0EQ94)
  L-aspartate + ATP = 4-phospho-L-aspartate + ADP [RHEA:23776]
Step 3 of 4: 4-hydroxy-tetrahydrodipicolinate synthase (EC 4.3.3.7). Genes: dapA (G1C95_0950, A0A7Y0HR88)
  L-aspartate 4-semialdehyde + pyruvate = (2S,4S)-4-hydroxy-2,3,4,5-tetrahydrodipicolinate + H2O + H(+) [RHEA:34171]
Step 4 of 4: 4-hydroxy-tetrahydrodipicolinate reductase (EC 1.17.1.8). Genes: dapB (G1C95_0952, A0A7Y0HT59)
  (S)-2,3,4,5-tetrahydrodipicolinate + NAD(+) + H2O = (2S,4S)-4-hydroxy-2,3,4,5-tetrahydrodipicolinate + NADH + H(+) [RHEA:35323]
  (S)-2,3,4,5-tetrahydrodipicolinate + NADP(+) + H2O = (2S,4S)-4-hydroxy-2,3,4,5-tetrahydrodipicolinate + NADPH + H(+) [RHEA:35331]

Sub-pathway: LL-2,6-diaminopimelate from (S)-tetrahydrodipicolinate (succinylase route)
Step 1 of 3: 2,3,4,5-tetrahydropyridine-2,6-dicarboxylate N-succinyltransferase (EC 2.3.1.117). Genes: dapD (G1C95_1218, A0A7Y0ERJ7)
  (S)-2,3,4,5-tetrahydrodipicolinate + succinyl-CoA + H2O = (S)-2-succinylamino-6-oxoheptanedioate + CoA [RHEA:17325]

Sub-pathway: DL-2,6-diaminopimelate from LL-2,6-diaminopimelate
Step 1 of 1: diaminopimelate epimerase (EC 5.1.1.7). Genes: dapF (G1C95_0075, A0A7Y0EMA9)
  (2S,6S)-2,6-diaminopimelate = meso-2,6-diaminopimelate [RHEA:15393]

Sub-pathway: L-lysine from DL-2,6-diaminopimelate
Step 1 of 1: diaminopimelate decarboxylase (EC 4.1.1.20). Genes: lysA (G1C95_2238, A0A7Y0ERH2)
  meso-2,6-diaminopimelate + H(+) = L-lysine + CO2 [RHEA:15101]
